A KEGG organism pathway
Organism: Phreatobacter aquaticus (Prokaryotes > Bacteria > Alphaproteobacteria > Phreatobacter)
Projected from a reference pathway through KEGG orthologs, so not all of it need apply to this organism.
Only part of this genome's gene assignments is listed here.

## Reactions
D-Glucose 1-phosphate => dTDP-glucose. dTTP + D-Glucose 1-phosphate <=> Diphosphate + dTDP-glucose (R02328, EC 2.7.7.24). Catalysed by glucose-1-phosphate thymidylyltransferase: rfbA (E8L99_21600).
dTDP-glucose => dTDP-4-oxo-6-deoxy-D-glucose. dTDP-glucose <=> dTDP-4-oxo-6-deoxy-D-glucose + H2O (R06513, EC 4.2.1.46). Catalysed by dTDP-glucose 4,6-dehydratase: rfbB (E8L99_21590).

The pathway described above: Acarbose and validamycin biosynthesis - Phreatobacter aquaticus
KEGG pathway paqt00525
Class: Metabolism > Biosynthesis of other secondary metabolites
